A KEGG organism pathway
Organism: Janthinobacterium sp. HH102 (Prokaryotes > Bacteria > Betaproteobacteria > Janthinobacterium)
Derived from the reference map by orthology, which does not show that the pathway is active here.

Reaction sequence 1:
(1) Uracil <=> 5,6-Dihydrouracil. 5,6-Dihydrouracil + NAD+ <=> Uracil + NADH + H+ (R00977, EC 1.3.1.1). Catalysed by dihydropyrimidine dehydrogenase (NAD+) subunit PreT: preT (JAB4_012920); dihydropyrimidine dehydrogenase (NAD+) subunit PreA: preA (JAB4_012930).
(2) 5,6-Dihydrouracil <=> 3-Ureidopropionate. 5,6-Dihydrouracil + H2O <=> 3-Ureidopropionate (R02269, EC 3.5.2.2). Catalysed by dihydropyrimidinase: dht (JAB4_012950).
(3) 3-Ureidopropionate <=> beta-Alanine. 3-Ureidopropionate + H2O <=> beta-Alanine + CO2 + Ammonia (R00905, EC 3.5.1.6). Catalysed by beta-ureidopropionase / N-carbamoyl-L-amino-acid hydrolase: hyuC (JAB4_012960), JAB4_012970.
(4) New starting compound: Thymine => (R)-5,6-Dihydrothymine. (R)-5,6-Dihydrothymine + NAD+ <=> Thymine + NADH + H+ (R11026, EC 1.3.1.1). Catalysed by dihydropyrimidine dehydrogenase (NAD+) subunit PreT: preT; dihydropyrimidine dehydrogenase (NAD+) subunit PreA: preA.
(5) (R)-5,6-Dihydrothymine => (R)-3-Ureidoisobutyrate. (R)-5,6-Dihydrothymine + H2O <=> (R)-3-Ureidoisobutyrate (R03055, EC 3.5.2.2). Catalysed by dihydropyrimidinase: dht.
(6) (R)-3-Ureidoisobutyrate => (R)-3-Amino-2-methylpropanoate. (R)-3-Ureidoisobutyrate + H2O <=> (R)-3-Amino-2-methylpropanoate + CO2 + Ammonia (R04666, EC 3.5.1.6). Catalysed by beta-ureidopropionase / N-carbamoyl-L-amino-acid hydrolase: hyuC, JAB4_012970.

Further reactions:
  Propanoyl-CoA <=> Propenoyl-CoA. Electron-transferring flavoprotein + Propanoyl-CoA <=> Reduced electron-transferring flavoprotein + Propenoyl-CoA (R04432, EC 1.3.8.1). Catalysed by butyryl-CoA dehydrogenase: mmgC_1 (JAB4_001550).
  3-Oxopropanoate => Acetyl-CoA. 3-Oxopropanoate + CoA + NAD+ <=> Acetyl-CoA + CO2 + NADH + H+ (R00705, EC 1.2.1.18, 1.2.1.27). Catalysed by malonate-semialdehyde dehydrogenase (acetylating) / methylmalonate-semialdehyde dehydrogenase: bauC_1 (JAB4_012910), mmsA_1 (JAB4_026200), bauC_2 (JAB4_026580), bauC_3 (JAB4_050940), mmsA_2 (JAB4_055150).
  3-Oxopropanoate => Acetyl-CoA. 3-Oxopropanoate + CoA + NADP+ <=> Acetyl-CoA + CO2 + NADPH + H+ (R00706, EC 1.2.1.18). Catalysed by malonate-semialdehyde dehydrogenase (acetylating) / methylmalonate-semialdehyde dehydrogenase: bauC_1, mmsA_1, bauC_2, bauC_3, mmsA_2.
  3-Oxopropanoate <=> beta-Alanine. L-Alanine + 3-Oxopropanoate <=> Pyruvate + beta-Alanine (R00907, EC 2.6.1.18). Catalysed by beta-alanine--pyruvate transaminase: bauA (JAB4_012900).
  beta-Alanine => Pantothenate. ATP + (R)-Pantoate + beta-Alanine <=> AMP + Diphosphate + Pantothenate (R02473, EC 6.3.2.1). Catalysed by pantoate--beta-alanine ligase: panC (JAB4_022330).
  3-Aminopropanal => beta-Alanine. 3-Aminopropanal + NAD+ + H2O <=> beta-Alanine + NADH + H+ (R00904, EC 1.2.1.3). Catalysed by aldehyde dehydrogenase (NAD+): betB (JAB4_012790).
  4-Aminobutyraldehyde => 4-Aminobutanoate. 4-Aminobutyraldehyde + NAD+ + H2O <=> 4-Aminobutanoate + NADH + H+ (R02549, EC 1.2.1.3). Catalysed by aldehyde dehydrogenase (NAD+): betB.

Name of this pathway: beta-Alanine metabolism - Janthinobacterium sp. HH102
KEGG pathway jah00410
Class: Metabolism > Metabolism of other amino acids

Modules complete in this genome:
  Pyrimidine degradation, uracil => beta-alanine, thymine => 3-aminoisobutanoate (M00046)
